Lipoate biosynthesis in Winogradskyella PG-2

Genome GCF_000828715.1 (Bacteroidota); 2 of 3 orthologous groups present.

- LipA, Lipoate synthase (COG0320; EC 2.8.1.8): WPG_RS10085 (WP_045472075.1, 290 aa)
  [[Fe-S] cluster scaffold protein carrying a second [4Fe-4S](2+) cluster] + N(6)-octanoyl-L-lysyl-[protein] + 2 oxidized [2Fe-2S]-[ferredoxin] + 2 S-adenosyl-L-methionine + 4 H(+) = [[Fe-S] cluster scaffold protein] + N(6)-[(R)-dihydrolipoyl]-L-lysyl-[protein] + 4 Fe(3+) + 2 hydrogen sulfide + 2 5'-deoxyadenosine + 2 L-methionine + 2 reduced [2Fe-2S]-[ferredoxin]
- LipB, Lipoate-protein ligase B (COG0321; EC 2.3.1.181): WPG_RS03165 (WP_045469250.1, 232 aa)
  octanoyl-[ACP] + L-lysyl-[protein] = N(6)-octanoyl-L-lysyl-[protein] + holo-[ACP] + H(+)
Not found in this genome: LplA (COG0095)
